Organism: Lepeophtheirus salmonis. Proteins placed by automatic annotation (unreviewed entries).

Sub-pathway: CTP from cytidine
Step 1 of 3: uridine/cytidine kinase (EC 2.7.1.48). Genes: LSAA_13677 (A0A7R8D4L6)
  cytidine + ATP = CMP + ADP + H(+) [RHEA:24674]
  uridine + ATP = UMP + ADP + H(+) [RHEA:16825]

Pathway: CTP biosynthesis via salvage pathway (pyrimidine metabolism) in Lepeophtheirus salmonis.
